# 25 > 4 > 2

Organism: Solanum tuberosum
Source: MapMan bin assignment (Mercator4 v7, UniTato)

25 > 4 > 2 > 3 (4):
Soltu.DM.01G035910 Soltu.DM.10G030320 Soltu.DM.01G035900 Soltu.DM.01G035920

25 > 4 > 2 > 1 (3):
- Soltu.DM.01G040240
- Soltu.DM.11G006250
- Soltu.DM.11G006260

25 > 4 > 2 > 4 (2):
- Soltu.DM.03G021910
- Soltu.DM.08G029980

25 > 4 > 2 > 2 (10):
Soltu.DM.01G001440 Soltu.DM.01G014230 Soltu.DM.01G014460 Soltu.DM.11G003920 Soltu.DM.11G010780 Soltu.DM.11G017760 Soltu.DM.11G025090 Soltu.DM.12G000080 Soltu.DM.12G000090 Soltu.DM.12G005540

Identifier: 25.4.2
Parent bin: Nutrient uptake > iron uptake
Child terms with annotated genes: 25 > 4 > 2 > 3 (4); 25 > 4 > 2 > 1 (3); 25 > 4 > 2 > 4 (2); 25 > 4 > 2 > 2 (10)
